Organism: Saccharum spontaneum
Source: MapMan bin assignment (PLAZA 5.0)

Genes assigned to this bin (1):
- Sspon.04G0005910-3D

MapMan bin: Vesicle trafficking > post-Golgi trafficking > clathrin coated vesicle (CCV) machinery > AP-2 cargo adaptor complex > medium subunit mu (AP2M)
Identifier: 22.3.1.3.3
Parent bin: Vesicle trafficking > post-Golgi trafficking > clathrin coated vesicle (CCV) machinery > AP-2 cargo adaptor complex
